One subsystem of EMBL GEMs Lactobacillus bombicola R 53102, a genome-scale metabolic model of Lactobacillus bombicola R 53102: 3 reactions and 1 gene.
The model file names no subsystems; reactions are grouped by the subsystem or pathway that their identifiers have in BiGG, VMH, KEGG or MetaCyc, so a group may be only a fragment of its pathway.

- Butanoyl-CoA ⇌ Isobutyryl-CoA in the cytosol. Isobutyryl-CoA mutase (EC 5.4.99.13), no gene assigned.
- Myo-Inositol + Nicotinamide adenine dinucleotide → H+ + Nicotinamide adenine dinucleotide - reduced + 2-Inosose in the cytosol. Inositol 2-dehydrogenase (EC 1.1.1.18), encoded by WP_090092551.1.
- 2-Oxoglutarate + Coenzyme A + Ferredoxin (oxidized form 4:2) → CO2 + H+ + Succinyl-CoA + Ferredoxin (reduced form 4:2) in the cytosol. 2-ketoglutarate ferredoxin oxidoreductase, no gene assigned.

Subsystem: Central Metabolism